Stilbenoid, diarylheptanoid and gingerol biosynthesis - Nelumbo nucifera (sacred lotus)
KEGG pathway nnu00945
Organism: Nelumbo nucifera (sacred lotus) (Eukaryotes > Plants > Eudicots > Lotus family)
Genes are placed on KEGG's reference pathway by orthology. The organism may not use every step.
Class: Metabolism > Biosynthesis of other secondary metabolites

Reactions:
  Cinnamoyl-CoA => p-Coumaroyl-CoA. Cinnamoyl-CoA + [Reduced NADPH---hemoprotein reductase] + Oxygen <=> p-Coumaroyl-CoA + [Oxidized NADPH---hemoprotein reductase] + H2O (R08815, EC 1.14.14.91). Catalysed by trans-cinnamate 4-monooxygenase: 104593756, C4H (104594470), 104601639.
  p-Coumaroyl-CoA => 4-Coumaroylshikimate. p-Coumaroyl-CoA + Shikimate <=> CoA + 4-Coumaroylshikimate (R02416, EC 2.3.1.133). Catalysed by shikimate O-hydroxycinnamoyltransferase: 104587191, 104588431, 104588441, 104590687, 104593596, 104593597, 104593598, 104593712, 104595887, SHT (104603237), 104603248, 104609153, 104609155, 104610952.
  4-Coumaroylshikimate => 5-O-Caffeoylshikimic acid. 4-Coumaroylshikimate + [Reduced NADPH---hemoprotein reductase] + Oxygen <=> 5-O-Caffeoylshikimic acid + [Oxidized NADPH---hemoprotein reductase] + H2O (R06582, EC 1.14.14.96). Catalysed by 5-O-(4-coumaroyl)-D-quinate 3'-monooxygenase: CYP98A3 (104588272).
  5-O-Caffeoylshikimic acid => Caffeoyl-CoA. 5-O-Caffeoylshikimic acid + CoA <=> Caffeoyl-CoA + Shikimate (R07433, EC 2.3.1.133). Catalysed by shikimate O-hydroxycinnamoyltransferase: 104587191, 104588431, 104588441, 104590687, 104593596, 104593597, 104593598, 104593712, 104595887, SHT, 104603248, 104609153, 104609155, 104610952.
  Caffeoyl-CoA => Feruloyl-CoA. S-Adenosyl-L-methionine + Caffeoyl-CoA <=> S-Adenosyl-L-homocysteine + Feruloyl-CoA (R01942, EC 2.1.1.104). Catalysed by caffeoyl-CoA O-methyltransferase: 104601739, 104606654, 104611136, 104611137.
  p-Coumaroyl-CoA => p-Coumaroyl quinic acid. p-Coumaroyl-CoA + Quinate <=> CoA + p-Coumaroyl quinic acid (R07432, EC 2.3.1.133). Catalysed by shikimate O-hydroxycinnamoyltransferase: 104587191, 104588431, 104588441, 104590687, 104593596, 104593597, 104593598, 104593712, 104595887, SHT, 104603248, 104609153, 104609155, 104610952.
  p-Coumaroyl quinic acid => Chlorogenate. p-Coumaroyl quinic acid + [Reduced NADPH---hemoprotein reductase] + Oxygen <=> Chlorogenate + [Oxidized NADPH---hemoprotein reductase] + H2O (R04342, EC 1.14.14.96). Catalysed by 5-O-(4-coumaroyl)-D-quinate 3'-monooxygenase: CYP98A3.
  Chlorogenate => Caffeoyl-CoA. Caffeoyl-CoA + Quinate <=> CoA + Chlorogenate (R01945, EC 2.3.1.133). Catalysed by shikimate O-hydroxycinnamoyltransferase: 104587191, 104588431, 104588441, 104590687, 104593596, 104593597, 104593598, 104593712, 104595887, SHT, 104603248, 104609153, 104609155, 104610952.
